A KEGG organism pathway
Organism: Mycolicibacterium fallax (Prokaryotes > Bacteria > Actinomycetota > Mycolicibacterium)
The steps and any description are KEGG's general ones. This genome's genes are matched to them by orthology.

## Reaction sequence 1
1) Pyruvate + Thiamin diphosphate => 2-(alpha-Hydroxyethyl)thiamine diphosphate. Pyruvate + Thiamin diphosphate <=> 2-(alpha-Hydroxyethyl)thiamine diphosphate + CO2 (R00014, EC 1.2.4.1). Catalysed by pyruvate dehydrogenase E1 component: aceE (MFAL_13590).
2) 2-(alpha-Hydroxyethyl)thiamine diphosphate + Enzyme N6-(lipoyl)lysine <=> [Dihydrolipoyllysine-residue acetyltransferase] S-acetyldihydrolipoyllysine + Thiamin diphosphate (R03270, EC 1.2.4.1). Catalysed by pyruvate dehydrogenase E1 component: aceE.
3) [Dihydrolipoyllysine-residue acetyltransferase] S-acetyldihydrolipoyllysine <=> Acetyl-CoA + Enzyme N6-(dihydrolipoyl)lysine. Acetyl-CoA + Enzyme N6-(dihydrolipoyl)lysine <=> CoA + [Dihydrolipoyllysine-residue acetyltransferase] S-acetyldihydrolipoyllysine (R02569, EC 2.3.1.12). Catalysed by pyruvate dehydrogenase E2 component (dihydrolipoyllysine-residue acetyltransferase): MFAL_12910.
  Alternative to steps 1-3: Pyruvate => Acetyl-CoA. Pyruvate + CoA + NAD+ <=> Acetyl-CoA + CO2 + NADH + H+ (R00209, EC 1.2.1.104). Catalysed by pyruvate dehydrogenase E1 component: aceE; dihydrolipoyl dehydrogenase: lpdA_1 (MFAL_22700), lpdA_2 (MFAL_31720); pyruvate dehydrogenase E2 component (dihydrolipoyllysine-residue acetyltransferase): MFAL_12910. Alternatively: 2 Reduced ferredoxin + Acetyl-CoA + CO2 + 2 H+ <=> 2 Oxidized ferredoxin + Pyruvate + CoA (R01196, EC 1.2.7.11). Catalysed by 2-oxoglutarate/2-oxoacid ferredoxin oxidoreductase subunit alpha: MFAL_14990; 2-oxoglutarate/2-oxoacid ferredoxin oxidoreductase subunit beta: korB (MFAL_14980).
4) Enzyme N6-(dihydrolipoyl)lysine <=> Enzyme N6-(lipoyl)lysine. Enzyme N6-(dihydrolipoyl)lysine + NAD+ <=> Enzyme N6-(lipoyl)lysine + NADH + H+ (R07618, EC 1.8.1.4). Catalysed by dihydrolipoyl dehydrogenase: lpdA_1, lpdA_2.

## Further reactions
  Acetate <=> Acetyl adenylate. ATP + Acetate <=> Diphosphate + Acetyl adenylate (R00316, EC 6.2.1.1). Catalysed by acetyl-CoA synthetase: MFAL_31440.
  Acetyl adenylate <=> Acetyl-CoA. Acetyl adenylate + CoA <=> AMP + Acetyl-CoA (R00236, EC 6.2.1.1). Catalysed by acetyl-CoA synthetase: MFAL_31440.
  Ethanol <=> Acetaldehyde. Ethanol + NADP+ <=> Acetaldehyde + NADPH + H+ (R00746, EC 1.1.1.2). Catalysed by alcohol dehydrogenase (NADP+): adhC2 (MFAL_16040).
  Acetaldehyde <=> Acetyl-CoA. Acetaldehyde + CoA + NAD+ <=> Acetyl-CoA + NADH + H+ (R00228, EC 1.2.1.10). Catalysed by acetaldehyde dehydrogenase: mhpF (MFAL_33590).
  Ethanol <=> Acetaldehyde. Ethanol + NAD+ <=> Acetaldehyde + NADH + H+ (R00754, EC 1.1.1.1). Catalysed by alcohol dehydrogenase: MFAL_30290; S-(hydroxymethyl)glutathione dehydrogenase / alcohol dehydrogenase: MFAL_34210; alcohol dehydrogenase, propanol-preferring: adhA (MFAL_08460), MFAL_20440.

The pathway described above: Pyruvate metabolism - Mycolicibacterium fallax
KEGG pathway mfx00620
Class: Metabolism > Carbohydrate metabolism

## Modules complete in this genome
  Phosphate acetyltransferase-acetate kinase pathway, acetyl-CoA => acetate (M00579)
  CAM (Crassulacean acid metabolism), dark (M00168)
  Pyruvate oxidation, pyruvate => acetyl-CoA (M00307)
